# Cell division > DNA replication > telomere replication > telomeric dsDNA-binding protein

Organism: Cucumis sativus
Source: MapMan bin assignment (MapMan store resource 536)

Genes assigned to this bin (8):
csav3_1g013770, csav3_1g034410, csav3_5g008180, csav3_6g013110, csav3_6g016740, csav3_6g039760, csav3_7g002300, csav3_7g034530

Identifier: 13.1.5.3
Parent bin: Cell division > DNA replication > telomere replication
